# Med10
Organism: Mus musculus (translated from human by orthology)
Identifier: Q9CXU0
Protein name: Mediator of RNA polymerase II transcription subunit 10

Regulation collected from pathway and interaction resources:
Binding partners, no direction known: Ccnc [HINT, SPIKE; PMID 15175163, 17404243, 33961781, 35271311, 17145710]; Cdk19 [HINT, SPIKE; PMID 15175163, 33961781, 17145710]; Cdk8 [HINT, SPIKE; PMID 15175163, 26496610, 29568061, 33961781, 17145710]; Gm20517 [HINT, SPIKE; PMID 14576168, 15175163, 17404243, 24882805, 25281560, 33961781, 35271311, 17145710]; Med1 [HINT, SPIKE; PMID 14576168, 14638676, 15175163, 24882805, 33961781, 35271311, 17145710]; Med11 [HINT, SPIKE; PMID 12584197, 14576168, 14638676, 15175163, 24882805, 33961781, 35271311, 17145710]; Med12 [HINT, SPIKE; PMID 14576168, 15175163, 17404243, 26496610, 33961781, 35271311, 17145710]; Med13 [HINT, SPIKE; PMID 14576168, 15175163, 33961781, 35271311, 17145710]; Med14 [HINT, SPIKE; PMID 14576168, 15175163, 24882805, 33707221, 33902107, 33958484, 33961781, 35271311, 36201575, 17145710]; Med15 [HINT, SPIKE; PMID 15175163, 24882805, 33961781, 17145710]; Med16 [HINT, SPIKE; PMID 14576168, 15175163, 24882805, 33961781, 35271311, 17145710]; Med17 [HINT, SPIKE; PMID 12149480, 12584197, 14576168, 14638676, 15175163, 17404243, 24882805, 33961781, 35271311, 17145710]; Med18 [HINT, SPIKE; PMID 12584197, 14576168, 14638676, 15175163, 24882805, 33961781, 35271311, 17145710]; Med20 [HINT, SPIKE; PMID 14576168, 15175163, 17404243, 24882805, 25281560, 33961781, 35271311, 17145710]; Med21 [HINT, SPIKE; PMID 14576168, 15175163, 24882805, 33707221, 33902107, 33958484, 33961781, 35271311, 36201575, 17145710]; Med22 [HINT, SPIKE; PMID 12584197, 14576168, 14638676, 15175163, 24882805, 33961781, 35271311, 17145710]; Med23 [HINT, SPIKE; PMID 15175163, 24882805, 33961781, 35271311, 17145710]; Med24 [HINT, SPIKE; PMID 14576168, 15175163, 17404243, 24882805, 33961781, 35271311, 17145710]; Med25 [HINT, SPIKE; PMID 14576168, 15175163, 24882805, 33961781, 35271311, 17145710]; Med26 [HINT, SPIKE; PMID 14576168, 15175163, 17404243, 21729782, 24882805, 33958484, 33961781, 35271311, 36201575, 17145710]; Med27 [HINT, SPIKE; PMID 14576168, 15175163, 24882805, 33961781, 35271311, 17145710]; Med29 [HINT, SPIKE; PMID 14576168, 14638676, 15175163, 24882805, 33961781, 35271311, 17145710]; Med30 [HINT, SPIKE; PMID 14576168, 15175163, 24882805, 33961781, 35271311, 17145710]; Med31 [HINT, SPIKE; PMID 14576168, 15175163, 24882805, 33961781, 35271311, 17145710]; Med4 [HINT, SPIKE; PMID 14576168, 14638676, 15175163, 24882805, 25281560, 33961781, 35271311, 17145710]; Med6 [HINT, SPIKE; PMID 12584197, 14576168, 15175163, 24882805, 33961781, 35271311, 17145710]; Med7 [HINT, IntAct, SPIKE; PMID 14576168, 15175163, 24882805, 33707221, 33902107, 33958484, 33961781, 35271311, 36201575, 17145710]; Med8 [HINT, SPIKE; PMID 12149480, 12584197, 14576168, 14638676, 15175163, 24882805, 33961781, 35271311, 17145710]; Med9 [HINT, SPIKE; PMID 14638676, 15175163, 24882805, 33961781, 35271311, 17145710]; Mob4 [HPRD, SPIKE; PMID 16169070, 17145710]
Binding partners, no direction known: Pbp2 [HPRD, SPIKE; PMID 16169070, 17145710]; Pebp1 [HPRD, SPIKE; PMID 16169070, 17145710]; Polr2b [HINT, SPIKE; PMID 15175163, 35271311, 17145710]; Polr2c [HINT, SPIKE; PMID 15175163, 35271311, 17145710]; Polr2d [HINT, SPIKE; PMID 15175163, 35271311, 17145710]; Polr2e [HINT, SPIKE; PMID 15175163, 35271311, 17145710]